Thiamine diphosphate biosynthesis in Miniimonas arenae

Class: Cofactor biosynthesis. Proteins placed by automatic annotation (unreviewed entries).

Sub-pathway: thiamine diphosphate from thiamine phosphate
Step 1 of 1: thiamine-phosphate kinase (EC 2.7.4.16). Genes: thiL (FH969_08375, A0A5C5BB39)
  thiamine phosphate + ATP = thiamine diphosphate + ADP [RHEA:15913]
